Enzyme classification (part 2 of 3)
Gossypium hirsutum, MapMan bin assignment (PLAZA 5.0)

Identifier: 50
Child terms with annotated genes: Enzyme classification > EC_1 oxidoreductases (1342); Enzyme classification > EC_2 transferases (1389); Enzyme classification > EC_3 hydrolases (577); Enzyme classification > EC_4 lyases (87); Enzyme classification > EC_5 isomerases (29); Enzyme classification > EC_6 ligases (16)

Enzyme classification > EC_1 oxidoreductases, continued:
Gohir.A05G198200, Gohir.A04G091300, Gohir.D12G228100, Gohir.A03G092900, Gohir.A13G204500, Gohir.D08G145000, Gohir.A03G059266, Gohir.D11G262700, Gohir.A08G233600, Gohir.A05G249100, Gohir.D13G160033, Gohir.D10G006600, Gohir.D13G231600, Gohir.A13G094400, Gohir.A12G139100, Gohir.D02G049400, Gohir.D09G122600, Gohir.D12G095200, Gohir.A02G033000, Gohir.D01G135400, Gohir.A07G192650, Gohir.D11G039000, Gohir.D08G208100, Gohir.A06G022700, Gohir.D01G147900,
Gohir.A04G130306, Gohir.D12G025600, Gohir.D02G166500, Gohir.A01G088800, Gohir.D09G048300, Gohir.A03G012375, Gohir.A10G214500, Gohir.D02G044050, Gohir.A12G259200, Gohir.A07G042600, Gohir.A10G054300, Gohir.D05G360900, Gohir.D10G042700, Gohir.D02G206966, Gohir.A01G078900, Gohir.D03G109700, Gohir.A06G045700, Gohir.A07G210500, Gohir.A12G243500, Gohir.D02G039550, Gohir.A12G097400, Gohir.D07G068600, Gohir.A03G012300, Gohir.D10G204000, Gohir.A08G214650,
Gohir.A07G061350, Gohir.A10G197200, Gohir.A01G044400, Gohir.A02G037700, Gohir.D09G057666, Gohir.A02G154700, Gohir.D04G037000, Gohir.D04G175700, Gohir.A05G348300, Gohir.D01G216800, Gohir.D05G249500, Gohir.D06G152900, Gohir.D03G023350, Gohir.A12G035200, Gohir.A09G195300, Gohir.D03G023300, Gohir.D12G222900, Gohir.A10G064900, Gohir.A02G022501, Gohir.A02G037600, Gohir.A05G195600, Gohir.A01G088700, Gohir.D02G028700, Gohir.D10G207000, Gohir.A09G084600,
Gohir.A05G249000, Gohir.A02G022000, Gohir.A06G122200, Gohir.A01G114800, Gohir.A01G102000, Gohir.A02G038000, Gohir.A02G037500, Gohir.A05G249400, Gohir.D02G029800, Gohir.A11G129501, Gohir.D11G043000, Gohir.A13G133300, Gohir.D07G059900, Gohir.D04G126550, Gohir.A07G063800, Gohir.A13G122266, Gohir.A02G004850, Gohir.D06G012700, Gohir.A13G205800, Gohir.D04G124300, Gohir.A08G214701, Gohir.A11G207500, Gohir.A08G009800, Gohir.D05G113100, Gohir.D02G107200,
Gohir.D09G227172, Gohir.D06G213400, Gohir.D13G204450, Gohir.A12G113300, Gohir.A13G210900, Gohir.D06G012200, Gohir.D10G015400, Gohir.A07G211400, Gohir.D11G195200, Gohir.A03G012350, Gohir.A05G397700, Gohir.D01G052000, Gohir.D07G165000, Gohir.D03G070102, Gohir.D12G265000, Gohir.D01G052200, Gohir.D03G154100, Gohir.D06G166600, Gohir.A01G006700, Gohir.A06G014800, Gohir.D07G198900, Gohir.D12G158600, Gohir.D11G146050, Gohir.A05G188040, Gohir.D05G070700,
Gohir.D05G201400, Gohir.D03G154000, Gohir.D10G006700, Gohir.A02G017400, Gohir.D10G229900, Gohir.D05G293600, Gohir.A01G087900, Gohir.A04G066714, Gohir.D08G021150, Gohir.A01G172100, Gohir.A13G023800, Gohir.D12G077400, Gohir.D02G216400, Gohir.A02G022102, Gohir.A07G143200, Gohir.D11G346700, Gohir.A13G104700, Gohir.A02G082100, Gohir.D06G055600, Gohir.D09G188400, Gohir.A10G197100, Gohir.D06G186200, Gohir.A10G032100, Gohir.D12G220800, Gohir.A06G181900,
Gohir.D10G238372, Gohir.D13G084900, Gohir.D08G194500, Gohir.D03G157100, Gohir.D13G031900, Gohir.A13G098945, Gohir.A03G012400, Gohir.D10G122300, Gohir.A10G078500, Gohir.A05G181400, Gohir.D04G064200, Gohir.D04G174935, Gohir.D10G141400, Gohir.D10G249000, Gohir.A05G013300, Gohir.A12G220600, Gohir.A09G225900, Gohir.A02G157500, Gohir.A06G008300, Gohir.A08G002700, Gohir.D01G043300, Gohir.A01G088100, Gohir.A11G169500, Gohir.A05G067700, Gohir.D07G097200,
Gohir.D03G011200, Gohir.D13G214400, Gohir.D01G206100, Gohir.A11G322300, Gohir.A04G018800, Gohir.A05G247720, Gohir.D04G190000, Gohir.D12G264900, Gohir.A03G079100, Gohir.A01G046800, Gohir.D03G143000, Gohir.A11G188633, Gohir.A13G090100, Gohir.D13G231400, Gohir.A09G226200, Gohir.A08G175600, Gohir.A03G075332, Gohir.A09G180300, Gohir.A07G055700, Gohir.D13G052800, Gohir.D02G089700, Gohir.A02G072700, Gohir.A10G149000, Gohir.D02G029500, Gohir.D07G194200,
Gohir.D05G198750, Gohir.D13G019400, Gohir.A11G134700, Gohir.A05G340200, Gohir.A09G057900, Gohir.D05G310700, Gohir.D02G107300, Gohir.1Z057300, Gohir.A13G118700, Gohir.A10G236600, Gohir.D02G028600, Gohir.D12G149300, Gohir.A02G064700, Gohir.D10G206900, Gohir.D06G210700, Gohir.A01G005600, Gohir.A11G188666

Enzyme classification > EC_2 transferases (1389):
Gohir.A05G047450 Gohir.D11G348600 Gohir.A04G054100 Gohir.D09G066800 Gohir.A11G173550 Gohir.A05G264050 Gohir.A12G063000 Gohir.A13G185000 Gohir.D07G239050 Gohir.D12G036900 Gohir.D01G057500 Gohir.D07G144100 Gohir.D01G130100 Gohir.D11G279150 Gohir.D05G284700 Gohir.D02G181300 Gohir.D13G107175 Gohir.D01G038765 Gohir.A10G032000 Gohir.A13G029900 Gohir.A01G180700 Gohir.D05G006266 Gohir.A10G147300 Gohir.A02G059302 Gohir.D09G109200
Gohir.D11G076600 Gohir.A10G015966 Gohir.D08G236200 Gohir.D11G145250 Gohir.A03G031000 Gohir.D10G120400 Gohir.D10G199700 Gohir.A02G016201 Gohir.D10G134300 Gohir.A07G181260 Gohir.D12G037100 Gohir.D06G036601 Gohir.D04G030336 Gohir.D08G184700 Gohir.A04G039850 Gohir.A10G206700 Gohir.A09G211300 Gohir.A11G165000 Gohir.D13G240000 Gohir.A11G139000 Gohir.A04G012400 Gohir.D01G032900 Gohir.D04G065800 Gohir.A11G228800 Gohir.A04G137900
Gohir.D07G190700 Gohir.D10G142000 Gohir.A12G111300 Gohir.D04G029300 Gohir.D11G054900 Gohir.D06G032800 Gohir.D12G062900 Gohir.D02G076440 Gohir.D05G155900 Gohir.A06G189200 Gohir.A10G102200 Gohir.D03G005800 Gohir.A05G240901 Gohir.D06G126632 Gohir.A08G156600 Gohir.D04G081400 Gohir.A11G008800 Gohir.A05G101300 Gohir.D01G014466 Gohir.D13G053600 Gohir.D09G051000 Gohir.1Z049617 Gohir.A03G091600 Gohir.A10G211700 Gohir.A05G387500
Gohir.D13G163300 Gohir.A03G050700 Gohir.D08G096800 Gohir.D03G041600 Gohir.A05G309450 Gohir.D11G304312 Gohir.D12G186850 Gohir.D13G037000 Gohir.A08G017108 Gohir.D13G108333 Gohir.A06G064900 Gohir.D08G140725 Gohir.A11G125900 Gohir.D06G198000 Gohir.D02G187600 Gohir.D05G060998 Gohir.A13G110750 Gohir.A11G073100 Gohir.D11G137366 Gohir.D07G105200 Gohir.A13G065801 Gohir.A05G387450 Gohir.D06G130500 Gohir.D12G173300 Gohir.D08G175600
Gohir.D06G201350 Gohir.D05G321300 Gohir.A04G089300 Gohir.D13G091900 Gohir.A13G158366 Gohir.A03G050650 Gohir.D10G239300 Gohir.A07G220100 Gohir.A03G123638 Gohir.A05G116500 Gohir.A01G037600 Gohir.A11G059500 Gohir.A11G159000 Gohir.A01G125075 Gohir.D05G032900 Gohir.A03G158100 Gohir.D05G224700 Gohir.D08G183700 Gohir.D12G184400 Gohir.A04G089400 Gohir.A08G077701 Gohir.D08G133300 Gohir.D05G368301 Gohir.D09G028800 Gohir.A11G229300
Gohir.D10G155945 Gohir.D03G142200 Gohir.D11G008100 Gohir.A10G096300 Gohir.D13G167600 Gohir.A01G213700 Gohir.A09G019400 Gohir.D13G018900 Gohir.D05G211400 Gohir.D11G043800 Gohir.D07G063901 Gohir.D11G164900 Gohir.D05G315400 Gohir.D09G185100 Gohir.D08G032800 Gohir.A04G082700 Gohir.D09G017675 Gohir.D05G344500 Gohir.A12G158800 Gohir.D13G084800 Gohir.D11G027200 Gohir.D02G153800 Gohir.D10G035200 Gohir.D11G171000 Gohir.D08G027600
Gohir.D12G255375 Gohir.A06G007000 Gohir.D10G181500 Gohir.A06G162800 Gohir.D03G035600 Gohir.A05G005500 Gohir.A04G120000 Gohir.A13G087500 Gohir.A11G164600 Gohir.D12G246200 Gohir.A04G069300 Gohir.A05G346500 Gohir.D02G020500 Gohir.D08G162300 Gohir.A04G012300 Gohir.A03G140900 Gohir.A10G198933 Gohir.A04G100700 Gohir.D06G018100 Gohir.A02G130500 Gohir.A09G193300 Gohir.D12G048000 Gohir.A07G101650 Gohir.D01G038633 Gohir.D04G168800
Gohir.A01G042466 Gohir.A06G193100 Gohir.A10G206000 Gohir.A05G387700 Gohir.A12G035600 Gohir.A08G165000 Gohir.D13G163100 Gohir.D01G045800 Gohir.D12G111400 Gohir.A01G151454 Gohir.D04G157750 Gohir.D11G094200 Gohir.D01G025101 Gohir.D12G184350 Gohir.D05G343201 Gohir.D06G079800 Gohir.D10G206300 Gohir.A11G198626 Gohir.D12G257500 Gohir.D13G191600 Gohir.D13G160800 Gohir.D12G007350 Gohir.A11G291241 Gohir.A04G132400 Gohir.A10G147800
Gohir.A13G027200 Gohir.A13G018032 Gohir.D08G044450 Gohir.D02G076200 Gohir.A13G017800 Gohir.A04G024433 Gohir.D05G310000 Gohir.D02G203161 Gohir.A10G117700 Gohir.A09G091950 Gohir.D13G217850 Gohir.A12G049600 Gohir.A05G359500 Gohir.A05G408850 Gohir.D07G171000 Gohir.A09G239800 Gohir.D05G284625 Gohir.D05G033000 Gohir.D11G054850 Gohir.A08G028600 Gohir.D02G020700 Gohir.A11G159200 Gohir.A01G213800 Gohir.A11G029400 Gohir.D11G170850
Gohir.D04G169300 Gohir.D03G048200 Gohir.A10G175600 Gohir.D10G067860 Gohir.D04G016800 Gohir.D04G157900 Gohir.D01G199533 Gohir.D03G041700 Gohir.D05G229575 Gohir.D05G117200 Gohir.D11G175400 Gohir.D04G029000 Gohir.A13G023166 Gohir.A08G016000 Gohir.A07G081954 Gohir.D04G107801 Gohir.D01G047100 Gohir.A05G387900 Gohir.D06G003500 Gohir.A11G001132 Gohir.D02G181200 Gohir.D11G078400 Gohir.A11G194800 Gohir.A05G153300 Gohir.D07G088566
Gohir.A05G387400 Gohir.A02G133900 Gohir.A05G413900 Gohir.D12G157500 Gohir.D10G239000 Gohir.D06G212600 Gohir.D13G041300 Gohir.A06G011100 Gohir.A03G158200 Gohir.D05G171000 Gohir.A02G163600 Gohir.D04G094416 Gohir.D06G078901 Gohir.A11G317010 Gohir.A07G060400 Gohir.A08G183301 Gohir.A10G226900 Gohir.D06G151900 Gohir.A10G181800 Gohir.A05G206233 Gohir.A09G018700 Gohir.A08G023000 Gohir.D05G209600 Gohir.D11G243333 Gohir.A05G283600
Gohir.A11G293300 Gohir.D12G110900 Gohir.A04G132350 Gohir.A04G004400 Gohir.D11G301700 Gohir.D09G190100 Gohir.D13G113550 Gohir.D07G230500 Gohir.A12G181400 Gohir.D10G014900 Gohir.D11G285700 Gohir.A05G314433 Gohir.D07G226900 Gohir.A06G193400 Gohir.D10G239900 Gohir.D04G129600 Gohir.D01G033801 Gohir.A06G208500 Gohir.D11G076500 Gohir.D04G065700 Gohir.D05G303301 Gohir.A05G303100 Gohir.A06G199500 Gohir.A13G158500 Gohir.D09G009100
Gohir.A11G028750 Gohir.D02G175300 Gohir.D09G204600 Gohir.D01G202600 Gohir.A01G038200 Gohir.A08G049300 Gohir.D13G072300 Gohir.D07G187765 Gohir.A07G195300 Gohir.A05G225300 Gohir.A08G017008 Gohir.D11G163000 Gohir.D07G112200 Gohir.D01G173200 Gohir.A01G037900 Gohir.D09G204750 Gohir.A09G112600 Gohir.D07G165900 Gohir.D08G096233 Gohir.D10G206000 Gohir.D13G055225 Gohir.D07G230000 Gohir.A07G101700 Gohir.A02G130300 Gohir.A07G097200
Gohir.A08G158600 Gohir.D09G204700 Gohir.A12G063200 Gohir.A03G162700 Gohir.D11G100700 Gohir.D09G047301 Gohir.A03G130100 Gohir.A08G104550 Gohir.D12G015800 Gohir.A11G195000 Gohir.A09G067200 Gohir.A04G038500 Gohir.D13G167500 Gohir.D13G111150 Gohir.A09G055250 Gohir.D05G335300 Gohir.D09G140100 Gohir.D13G101000 Gohir.D01G202400 Gohir.D10G016350 Gohir.D02G000100 Gohir.A07G059200 Gohir.D06G130700 Gohir.A10G174866 Gohir.A01G210500
Gohir.D13G061400 Gohir.D10G184901 Gohir.A13G234600 Gohir.A13G171100 Gohir.A10G191900 Gohir.A06G042401 Gohir.A10G199000 Gohir.A10G227100 Gohir.D05G313401 Gohir.D05G104900 Gohir.A02G068900 Gohir.D10G091800 Gohir.D10G238308 Gohir.A11G210900 Gohir.D06G082000 Gohir.A05G283700 Gohir.D07G094150 Gohir.A05G409950 Gohir.D04G187900 Gohir.A01G070300 Gohir.A07G160000 Gohir.D13G229750 Gohir.A05G324955 Gohir.A06G120310 Gohir.D03G160700
Gohir.D04G029400 Gohir.A10G217801 Gohir.A01G078300 Gohir.D04G028800 Gohir.A01G106100 Gohir.A11G228900 Gohir.A06G020800 Gohir.D07G198500 Gohir.A11G074300 Gohir.D12G037000 Gohir.D05G284600 Gohir.A12G242100 Gohir.A05G130700 Gohir.A09G017950 Gohir.D07G105800 Gohir.1Z049338 Gohir.A09G093800 Gohir.D05G146400 Gohir.D01G041700 Gohir.D10G239800 Gohir.D10G032800 Gohir.A05G057250 Gohir.A04G115950 Gohir.D13G160200 Gohir.D01G174200
Gohir.D02G020300 Gohir.D12G203300 Gohir.A11G130600 Gohir.A09G176550 Gohir.A02G111402 Gohir.A13G011550 Gohir.D06G177600 Gohir.D04G002060 Gohir.A07G101600 Gohir.D03G050800 Gohir.A05G250400 Gohir.A11G031600 Gohir.A05G319100 Gohir.D09G018000 Gohir.D03G146600 Gohir.D02G013500 Gohir.D05G148000 Gohir.D09G050900 Gohir.D06G168300 Gohir.D02G136400 Gohir.D01G031550 Gohir.A11G159240 Gohir.D11G163800 Gohir.A09G150201 Gohir.A08G153500
Gohir.A05G313900 Gohir.A05G211300 Gohir.A06G052200 Gohir.A04G069400 Gohir.D11G200900 Gohir.D10G194200 Gohir.A02G104400 Gohir.A11G229000 Gohir.A05G179500 Gohir.A12G065901 Gohir.D10G182250 Gohir.D06G008650 Gohir.A12G186200 Gohir.A13G108050 Gohir.A05G334400 Gohir.A09G144200 Gohir.D13G167074 Gohir.D11G240900 Gohir.D04G029900 Gohir.A09G144300 Gohir.D05G054200 Gohir.A10G151000 Gohir.D05G069850 Gohir.D02G170625 Gohir.A09G018766
Gohir.A02G078703 Gohir.A01G070500 Gohir.D12G137850 Gohir.D11G241000 Gohir.D05G385700 Gohir.D05G374400 Gohir.A10G191300 Gohir.D13G196360 Gohir.A02G148400 Gohir.A09G112500 Gohir.A13G158550 Gohir.A08G077500 Gohir.A04G132200 Gohir.A09G164400 Gohir.A10G016200 Gohir.D10G239348 Gohir.D12G084700 Gohir.D12G048100 Gohir.A05G145600 Gohir.A10G178933 Gohir.A12G267650 Gohir.A04G116066 Gohir.A11G265400 Gohir.A06G125400 Gohir.A07G184000
Gohir.D06G164700 Gohir.A02G130400 Gohir.D04G043800 Gohir.A12G269450 Gohir.D06G086600 Gohir.A08G165850 Gohir.D13G053700 Gohir.A07G171900 Gohir.D12G114600 Gohir.A02G059301 Gohir.D06G209000 Gohir.D06G125350 Gohir.D04G158000 Gohir.D12G066300 Gohir.D13G163466 Gohir.D05G284650 Gohir.A01G049266 Gohir.D10G198900 Gohir.A08G109151 Gohir.A02G154900 Gohir.A01G086800 Gohir.D06G201100 Gohir.D07G064000 Gohir.D11G289000 Gohir.D01G046100
Gohir.A12G088800 Gohir.D12G243400 Gohir.A08G078250 Gohir.A10G199200 Gohir.D12G132400 Gohir.D10G238800 Gohir.D11G170601 Gohir.D09G070450 Gohir.A02G140500 Gohir.D05G374100 Gohir.D05G059300 Gohir.D11G138200 Gohir.D04G094300 Gohir.D09G017900 Gohir.A11G164432 Gohir.D13G048500 Gohir.A02G142001 Gohir.D04G002100 Gohir.D04G092216 Gohir.A09G052184 Gohir.A04G143600 Gohir.A09G131750 Gohir.D09G140000 Gohir.D09G138500 Gohir.A11G323200
Gohir.D07G230400 Gohir.A11G252100 Gohir.A08G183401 Gohir.A10G131500 Gohir.A11G234950 Gohir.A05G050500 Gohir.A12G065700 Gohir.A12G063100 Gohir.D07G000700 Gohir.A13G214100 Gohir.A10G175650 Gohir.D01G202700 Gohir.A05G067600 Gohir.D11G289433 Gohir.A10G175100 Gohir.D04G028901 Gohir.D13G139400 Gohir.A12G079400 Gohir.D11G171100 Gohir.D10G199000 Gohir.A12G242300 Gohir.D04G140000 Gohir.D01G016956 Gohir.D01G214900 Gohir.A04G045700
Gohir.A01G210400 Gohir.D11G077400 Gohir.D02G118200 Gohir.A13G164700 Gohir.D05G032850 Gohir.D11G279200 Gohir.A08G218400 Gohir.D08G166200 Gohir.D01G199400 Gohir.A03G152200 Gohir.D02G020200 Gohir.D10G239200 Gohir.D09G128032 Gohir.D05G309350 Gohir.A05G108700 Gohir.A01G059700 Gohir.A09G068900 Gohir.D04G024000 Gohir.A04G024466 Gohir.A03G158000 Gohir.D11G150720 Gohir.D09G172400 Gohir.D11G342300 Gohir.A01G142101 Gohir.A07G072600
Gohir.D04G109200 Gohir.A13G017900 Gohir.A07G059000 Gohir.A10G234475 Gohir.D06G201000 Gohir.D06G208900 Gohir.A13G068700 Gohir.D10G245200 Gohir.A12G181500 Gohir.D05G006300 Gohir.A06G169900 Gohir.A05G102900 Gohir.A03G010000 Gohir.A01G097350 Gohir.D09G113566 Gohir.D02G206884 Gohir.D11G216700 Gohir.A06G122102 Gohir.D02G140925 Gohir.D01G202500 Gohir.A05G276100 Gohir.D12G151400 Gohir.A05G224450 Gohir.A04G040000 Gohir.D05G025066
Gohir.D01G143000 Gohir.D02G168900 Gohir.A04G116280 Gohir.D01G082500 Gohir.A06G032644 Gohir.D11G203700 Gohir.D11G201100 Gohir.A03G185900 Gohir.D12G206600 Gohir.A01G059650 Gohir.A11G269000 Gohir.D05G070500 Gohir.D01G042050 Gohir.D06G206800 Gohir.D06G145701 Gohir.A11G278500 Gohir.D04G129500 Gohir.D06G051250 Gohir.A10G064300 Gohir.A11G286200 Gohir.A13G185100 Gohir.D12G208100 Gohir.D02G020820 Gohir.D03G032100 Gohir.A05G289050
Gohir.D01G046000 Gohir.A13G069601 Gohir.D01G033000 Gohir.D05G001200 Gohir.A04G086133 Gohir.D02G064900 Gohir.A12G108200 Gohir.D09G018900 Gohir.A01G059600 Gohir.A01G051300 Gohir.A12G186250 Gohir.A12G011200 Gohir.D01G092500 Gohir.D13G139300 Gohir.A09G176800 Gohir.D02G137101 Gohir.D10G227350 Gohir.A09G017975 Gohir.D04G030700 Gohir.D10G041351 Gohir.A11G155966 Gohir.D05G241900 Gohir.D03G080000 Gohir.D01G171800 Gohir.A03G092200
Gohir.A07G139000 Gohir.D12G189001 Gohir.A10G174833 Gohir.A03G175700 Gohir.A11G259300 Gohir.D09G067700 Gohir.D02G206900 Gohir.D03G079400 Gohir.A09G142400 Gohir.A01G106000 Gohir.A12G015500 Gohir.D10G210200 Gohir.A03G050500 Gohir.D02G199500 Gohir.D05G373700 Gohir.D03G070400 Gohir.A04G132406 Gohir.D10G086848 Gohir.D03G025700 Gohir.D13G183500 Gohir.A11G164250 Gohir.A05G151700 Gohir.A11G286400 Gohir.A02G065301 Gohir.D13G042100
Gohir.A05G314466 Gohir.A10G141400 Gohir.D09G172200 Gohir.A06G011200 Gohir.A10G146700 Gohir.D12G206056 Gohir.D05G389001 Gohir.D11G165300 Gohir.A13G209600 Gohir.A13G164650 Gohir.D11G178900 Gohir.D12G189100 Gohir.D02G065000 Gohir.A13G177000 Gohir.D11G191300 Gohir.A13G155800 Gohir.A03G168000 Gohir.A05G116200 Gohir.D07G187732 Gohir.A09G070000 Gohir.A13G104001 Gohir.A03G112700 Gohir.D01G119400 Gohir.D03G041500 Gohir.A12G136600
Gohir.D08G032900 Gohir.A01G063300 Gohir.A05G288500 Gohir.D01G038666 Gohir.A05G005600 Gohir.A09G182950 Gohir.D05G373000 Gohir.A05G387300 Gohir.A05G365300 Gohir.D06G165350 Gohir.A13G066200 Gohir.A04G054000 Gohir.D05G267600 Gohir.A09G094500 Gohir.A13G123800 Gohir.A10G180932 Gohir.D12G078000 Gohir.D07G105700 Gohir.D02G020600 Gohir.D02G019800 Gohir.D05G374200 Gohir.D04G121633 Gohir.A08G085700 Gohir.D07G230700 Gohir.D04G072900
Gohir.D01G025900 Gohir.D10G185700 Gohir.A07G220200 Gohir.A05G031566 Gohir.D09G203100 Gohir.A03G017400 Gohir.A09G031388 Gohir.A12G209900 Gohir.A12G252900 Gohir.D03G091900 Gohir.A06G031400 Gohir.A11G165101 Gohir.A10G179000 Gohir.A10G080200 Gohir.D09G094200 Gohir.A05G045200 Gohir.A10G134200 Gohir.A12G213300 Gohir.D10G206100 Gohir.D03G038900 Gohir.D06G149600 Gohir.A01G136850 Gohir.A10G174900 Gohir.D11G030300 Gohir.A11G104200
Gohir.D10G185575 Gohir.A11G156766 Gohir.D04G107700 Gohir.A05G240300 Gohir.D11G146700 Gohir.A09G019601 Gohir.A10G178301 Gohir.D08G174400 Gohir.D03G016600 Gohir.D09G017400 Gohir.A12G170000 Gohir.D02G181350 Gohir.A03G137025 Gohir.D12G120800 Gohir.A09G037200 Gohir.D11G170901 Gohir.D11G301800 Gohir.A09G010000 Gohir.D05G374300 Gohir.D13G108600 Gohir.D06G125300 Gohir.A07G184700 Gohir.D11G137432 Gohir.A09G209700 Gohir.D09G025601
Gohir.A11G115866 Gohir.A05G399100 Gohir.D05G090232 Gohir.D09G064600 Gohir.A10G014900 Gohir.D11G136250 Gohir.1Z049817 Gohir.A10G201900 Gohir.D03G038300 Gohir.D01G178900 Gohir.D02G076350 Gohir.A07G181340 Gohir.A11G095800 Gohir.A11G220000 Gohir.A12G035700 Gohir.D06G135000 Gohir.D05G284675 Gohir.D08G095200 Gohir.A05G226900 Gohir.A04G012442 Gohir.D10G119700 Gohir.A10G040501 Gohir.A11G089866 Gohir.A02G135900 Gohir.A13G234400
Gohir.D01G065300 Gohir.D04G181050 Gohir.D05G069900 Gohir.D12G063000 Gohir.D13G028000 Gohir.A11G164801 Gohir.A01G225300 Gohir.D01G045900 Gohir.A02G084100 Gohir.D01G073000 Gohir.A07G181180 Gohir.A09G018300 Gohir.A07G002900 Gohir.D02G196500 Gohir.D08G115400 Gohir.D02G163100 Gohir.A12G117200 Gohir.D06G116050 Gohir.A06G120600 Gohir.D08G131400 Gohir.A10G191400 Gohir.D10G024400 Gohir.A10G034500 Gohir.A03G173400 Gohir.A01G145600
Gohir.A08G159000 Gohir.D06G150550 Gohir.D09G017101 Gohir.A06G122502 Gohir.D04G002240 Gohir.A01G071100 Gohir.D09G016950 Gohir.A09G153066 Gohir.D12G158400 Gohir.A04G115500 Gohir.D01G092600 Gohir.A07G160400 Gohir.A09G029150 Gohir.A08G022200 Gohir.D11G289133 Gohir.A01G228000 Gohir.D04G036200 Gohir.D06G197551 Gohir.A05G132800 Gohir.D09G240650 Gohir.A10G109901 Gohir.D13G063700 Gohir.A09G240232 Gohir.A05G221901 Gohir.A02G145000
Gohir.D07G088533 Gohir.D04G029936 Gohir.D12G196750 Gohir.D07G187800 Gohir.A11G228902 Gohir.D11G241151 Gohir.A04G069500 Gohir.D09G019400 Gohir.D03G045300 Gohir.D05G033700 Gohir.A06G089700 Gohir.D02G181400 Gohir.D03G155350 Gohir.A06G120102 Gohir.D04G168900 Gohir.1Z049563 Gohir.A11G159280 Gohir.D11G165066 Gohir.D06G113200 Gohir.D08G156200 Gohir.A07G060800 Gohir.D09G016900 Gohir.D05G155340 Gohir.A11G194900 Gohir.A10G191200
Gohir.A05G054750 Gohir.A09G001200 Gohir.D07G079700 Gohir.D04G030300 Gohir.D05G052100 Gohir.A05G387000 Gohir.D10G196200 Gohir.A02G066002 Gohir.A08G219400 Gohir.D10G239500 Gohir.D13G037100 Gohir.A05G316200 Gohir.A03G026300 Gohir.A12G184000 Gohir.A10G191150 Gohir.D02G122400 Gohir.D05G056200 Gohir.D04G107500 Gohir.A06G010000 Gohir.D02G206872 Gohir.D04G030100 Gohir.A01G151472 Gohir.A05G031500 Gohir.1Z049717 Gohir.A05G265500
Gohir.A10G226600 Gohir.D08G179400 Gohir.A13G171300 Gohir.A13G080600 Gohir.D12G191033 Gohir.D05G302300 Gohir.A06G158800 Gohir.A08G141200 Gohir.A02G027801 Gohir.A05G290200 Gohir.D06G051200 Gohir.D03G150600 Gohir.D10G014000 Gohir.A13G096100 Gohir.A13G067800 Gohir.A07G062300 Gohir.D13G030100 Gohir.A13G224766 Gohir.A12G035400 Gohir.D11G249100 Gohir.D05G214600 Gohir.D13G163200 Gohir.D13G026000 Gohir.D04G005400 Gohir.D11G212200
Gohir.A13G234500 Gohir.D06G030600 Gohir.A02G031900 Gohir.A05G289100 Gohir.D06G209250 Gohir.A07G223600 Gohir.D01G222050 Gohir.A10G175000 Gohir.A06G117400 Gohir.D05G308100 Gohir.A12G128800 Gohir.D03G024300 Gohir.D13G048400 Gohir.A10G189250 Gohir.D03G038101 Gohir.A03G196100 Gohir.D05G385500 Gohir.D07G168200 Gohir.D04G030600 Gohir.D06G072950 Gohir.D11G076700 Gohir.D10G207300 Gohir.D07G168150 Gohir.A12G107700 Gohir.D13G155300
Gohir.1Z049414 Gohir.A10G101110 Gohir.A13G014400 Gohir.D03G038500 Gohir.D04G002300 Gohir.D07G157300 Gohir.D01G034500 Gohir.A05G152700 Gohir.D05G290400 Gohir.A07G223300 Gohir.A02G082200 Gohir.D09G127966 Gohir.D01G092400 Gohir.D06G058700 Gohir.A01G213900 Gohir.D02G063600 Gohir.D13G163400 Gohir.D11G165350 Gohir.A02G156400 Gohir.A07G108400 Gohir.A04G132300 Gohir.D06G201300 Gohir.A09G195500 Gohir.D05G117100 Gohir.D09G050100
